Adenosylcobalamin biosynthesis in Roseovarius azorensis

Class: Cofactor biosynthesis. Proteins placed by automatic annotation (unreviewed entries).

Sub-pathway: adenosylcobalamin from cob(II)yrinate a,c-diamide
Step 2 of 7: corrinoid adenosyltransferase (EC 2.5.1.17). Genes: SAMN05443999_106239 (A0A1H7RP44)
  2 cob(II)yrinate a,c diamide + reduced [electron-transfer flavoprotein] + 2 ATP = 2 adenosylcob(III)yrinate a,c-diamide + 2 triphosphate + oxidized [electron-transfer flavoprotein] + 3 H(+) [RHEA:11528]
  2 cob(II)alamin + reduced [electron-transfer flavoprotein] + 2 ATP = 2 adenosylcob(III)alamin + 2 triphosphate + oxidized [electron-transfer flavoprotein] + 3 H(+) [RHEA:28671]
Step 2 of 7: corrinoid adenosyltransferase (EC 2.5.1.17). Genes: SAMN05443999_1109 (A0A1H7U9N4)
  2 cob(II)alamin + reduced [electron-transfer flavoprotein] + 2 ATP = 2 adenosylcob(III)alamin + 2 triphosphate + oxidized [electron-transfer flavoprotein] + 3 H(+) [RHEA:28671]
  2 cob(II)yrinate a,c diamide + reduced [electron-transfer flavoprotein] + 2 ATP = 2 adenosylcob(III)yrinate a,c-diamide + 2 triphosphate + oxidized [electron-transfer flavoprotein] + 3 H(+) [RHEA:11528]
Step 5 of 7: adenosylcobinamide-phosphate guanylyltransferase (EC 2.7.7.62); adenosylcobinamide kinase (EC 2.7.1.156). Genes: SAMN05443999_11319 (A0A1H7VRI4)
  adenosylcob(III)inamide phosphate + GTP + H(+) = adenosylcob(III)inamide-GDP + diphosphate [RHEA:22712]
  adenosylcob(III)inamide + GTP = adenosylcob(III)inamide phosphate + GDP + H(+) [RHEA:15765]
  adenosylcob(III)inamide + ATP = adenosylcob(III)inamide phosphate + ADP + H(+) [RHEA:15769]
Step 7 of 7: adenosylcobinamide-GDP ribazoletransferase (EC 2.7.8.26). Genes: cobS (SAMN05443999_103311, A0A1H7MGM2)
  alpha-ribazole 5'-phosphate + adenosylcob(III)inamide-GDP = adenosylcob(III)alamin 5'-phosphate + GMP + H(+) [RHEA:23560]
  alpha-ribazole + adenosylcob(III)inamide-GDP = adenosylcob(III)alamin + GMP + H(+) [RHEA:16049]

Not placed at a step:
Other members. Genes: cobD (SAMN05443999_104221, A0A1H7NSE4), cobQ (SAMN05443999_10858, A0A1H7T615)
